Organism: Lolium perenne
Source: MapMan bin assignment (PLAZA 5.0)

Polypeptide (2):
V3.Lp_chr4_0G12094, V3.Lp_chr4_0G17862

MapMan bin: Phytohormone action > signalling peptides > CRP (cysteine-rich-peptide) category > EC1-peptide activity
Identifier: 11.10.2.5
Parent bin: Phytohormone action > signalling peptides > CRP (cysteine-rich-peptide) category
Child terms with annotated genes: Phytohormone action > signalling peptides > CRP (cysteine-rich-peptide) category > EC1-peptide activity > EC1-precursor polypeptide (2)
